Organism: Chlamydomonas reinhardtii
Source: MapMan bin assignment (MapMan 3, JGI v5.5)

Genes assigned to this bin (1):
- CHLRE_17g738250v5 (uncharacterized protein)

MapMan bin: secondary metabolism > isoprenoids > terpenoids
Identifier: 16.1.5
Parent bin: secondary metabolism > isoprenoids
